A KEGG organism pathway
Organism: Rodentibacter haemolyticus (Prokaryotes > Bacteria > other Gammaproteobacteria > Rodentibacter)
The steps and any description are KEGG's general ones. This genome's genes are matched to them by orthology.
Only part of this genome's gene assignments is listed here.

[Interactions and regulation (reference wiring, genes placed by orthology)]
Key: -> activation, -| inhibition, => induced expression, =| repressed expression, --- binding, -+- dissociation, ..> indirect effect, -/- lost interaction, ... state change.
Maltose -> malE
D-Galactose -> mglB

[Genes]
malE (IHV77_00935): maltose/maltodextrin transport system substrate-binding protein [K10108]
mglB (IHV77_02330): methyl-galactoside transport system substrate-binding protein [K10540]

The pathway described above: Bacterial chemotaxis - Rodentibacter haemolyticus
KEGG pathway rhae02030
Class: Cellular Processes > Cell motility
